Malonyl-CoA biosynthesis in Luteimonas granuli

Class: Lipid metabolism. Proteins placed by automatic annotation (unreviewed entries).

Sub-pathway: malonyl-CoA from acetyl-CoA
Step 1 of 1: biotin carboxylase (EC 6.3.4.14). Genes: accC (FPZ22_05420, A0A518N3A8)
  N(6)-biotinyl-L-lysyl-[protein] + hydrogencarbonate + ATP = N(6)-carboxybiotinyl-L-lysyl-[protein] + ADP + phosphate + H(+) [RHEA:13501]
Step 1 of 1: acetyl-CoA carboxytransferase (EC 2.1.3.15). Genes: accA (FPZ22_01665, A0A518N1I7), accD (FPZ22_12765, A0A518N6U9)
  N(6)-carboxybiotinyl-L-lysyl-[protein] + acetyl-CoA = N(6)-biotinyl-L-lysyl-[protein] + malonyl-CoA [RHEA:54728]
